Serine biosynthesis in Desulfobacter BMAN-1

Genome GCA_028768525.1 (Thermodesulfobacteriota); 4 of 4 orthologous groups present.

- SerA, Phosphoglycerate dehydrogenase (COG0111; EC 1.1.1.95): HUN04_00635 (WDP88330.1, 526 aa), HUN04_13215 (WDP90601.1, 309 aa), HUN04_24695 (WDP92746.1, 532 aa)
  (2R)-3-phosphoglycerate + NAD(+) = 3-phosphooxypyruvate + NADH + H(+)
- SerC, Phosphoserine aminotransferase (COG1932; EC 2.6.1.52): HUN04_00640 (WDP88331.1, 362 aa)
  (1) O-phospho-L-serine + 2-oxoglutarate = 3-phosphooxypyruvate + L-glutamate. (2) 4-(phosphooxy)-L-threonine + 2-oxoglutarate = (R)-3-hydroxy-2-oxo-4-phosphooxybutanoate + L-glutamate
- SerB, Phosphoserine phosphatase (COG0560; EC 3.1.3.3): HUN04_04575 (WDP89042.1, 202 aa), HUN04_18540 (WDP91590.1, 409 aa), HUN04_23555 (WDP92534.1, 227 aa)
  (1) O-phospho-L-serine + H2O = L-serine + phosphate. (2) O-phospho-D-serine + H2O = D-serine + phosphate
- GlyA, Glycine/serine hydroxymethyltransferase (COG0112; EC 2.1.2.1): HUN04_20510 (WDP91967.1, 423 aa), HUN04_24230 (WDP92660.1, 413 aa)
  (6R)-5,10-methylene-5,6,7,8-tetrahydrofolate + glycine + H2O = (6S)-5,6,7,8-tetrahydrofolate + L-serine
